A KEGG organism pathway
Organism: Phreatobacter aquaticus (Prokaryotes > Bacteria > Alphaproteobacteria > Phreatobacter)
The steps and any description are KEGG's general ones. This genome's genes are matched to them by orthology.
Only part of this genome's gene assignments is listed here.

[Reactions]
  1-Hydroxymethylnaphthalene => 1-Naphthaldehyde. 1-Hydroxymethylnaphthalene + NAD+ <=> 1-Naphthaldehyde + NADH + H+ (R06917, EC 1.1.1.1). Catalysed by S-(hydroxymethyl)glutathione dehydrogenase / alcohol dehydrogenase: E8L99_04880; alcohol dehydrogenase, propanol-preferring: E8L99_00355.
  (2-Naphthyl)methanol => 2-Naphthaldehyde. (2-Naphthyl)methanol + NAD+ <=> 2-Naphthaldehyde + NADH + H+ (R06927, EC 1.1.1.1). Catalysed by S-(hydroxymethyl)glutathione dehydrogenase / alcohol dehydrogenase: E8L99_04880; alcohol dehydrogenase, propanol-preferring: E8L99_00355.

The pathway described above: Naphthalene degradation - Phreatobacter aquaticus
KEGG pathway paqt00626
Class: Metabolism > Xenobiotics biodegradation and metabolism
